# Leishmaniasis - Nyctereutes procyonoides (raccoon dog)
KEGG pathway npo05140
Organism: Nyctereutes procyonoides (raccoon dog) (Eukaryotes > Animals > Mammals > Carnivora)
Derived from the reference map by orthology, which does not show that the pathway is active here.
Class: Human Diseases > Infectious disease: parasitic

Leishmania is an intracellular protozoan parasite of macrophages that causes visceral, mucosal, and cutaneous diseases. The parasite is transmitted to humans by sandflies, where they survive and proliferate intracellularly by deactivating the macrophage. Successful infection of Leishmania is achieved by alteration of signaling events in the host cell, leading to enhanced production of the autoinhibitory molecules like TGF-beta and decreased induction of cytokines such as IL12 for protective immunity. Nitric oxide production is also inhibited. In addition, defective expression of major histocompatibility complex (MHC) genes silences subsequent T cell activation mediated by macrophages, resulting in abnormal immune responses.

Interactions and regulation (reference wiring, genes placed by orthology)
  Key: -> activation, -| inhibition, => induced expression, =| repressed expression, --- binding, -+- dissociation, ..> indirect effect, -/- lost interaction, ... state change.
  TLR4/TLR2 -> MYD88
  TLR4/TLR2 -> NOS2 (indirect effect)
  MYD88 -> IRAK1/IRAK4
  IRAK1/IRAK4 -> TRAF6
  TRAF6 -> the complex of TAB1/TAB2 + MAP3K7
  the complex of TAB1/TAB2 + MAP3K7 -> NFKBIB/NFKBIA (phosphorylation, indirect effect)
  NFKBIB/NFKBIA -+- NFKB1/RELA
  NFKB1/RELA => IL1A; IL1B; IL12A/IL12B; TNF
  NOS2 -> Nitric oxide
  IL4 -| NOS2 (indirect effect)
  IL10 -| NOS2 (indirect effect)
  C3 --- ITGAM/ITGB2
  ITGAM/ITGB2 -> PTGS2 (indirect effect)
  PTGS2 -> Prostaglandin E2
  TGFB1/TGFB2/TGFB3 -| NOS2 (indirect effect)
  FCGR1A/129515252 [FCGR3] -> MAPK11 group (MAPK11, MAPK12, MAPK13, MAPK14); PTGS2 (indirect effect)
  MAPK11 group => NOS2; IL12A/IL12B
  EEF1A2 group (EEF1A2, EEF1A1, 129496210 [EEF1A], 129496899 [EEF1A], 129498146 [EEF1A], 129499122 [EEF1A], 129499238 [EEF1A], 129499255 [EEF1A], 129499496 [EEF1A], 129503816 [EEF1A], 129503899 [EEF1A], 129504388 [EEF1A], 129504617 [EEF1A], 129506659 [EEF1A], 129509778 [EEF1A], 129513736 [EEF1A], 129513904 [EEF1A], 129518525 [EEF1A]) -> PTPN6
  PTPN6 -| MAPK1/MAPK3/129502349 [ERK]; JAK1/JAK2 (dephosphorylation)
  MAPK1/MAPK3/129502349 [ERK] -> ELK1; JUN (phosphorylation)
  ELK1 => FOS
  JAK1/JAK2 -> STAT1 (phosphorylation)
  STAT1 => NOS2; IL12A/IL12B; 129512314 [MHC2] group (129512314 [MHC2], 129512546 [MHC2], 129512547 [MHC2], 129512797 [MHC2], 129512799 [MHC2], 129513026 [MHC2], 129513027 [MHC2], 129513028 [MHC2], 129513030 [MHC2])
  N-Acylsphingosine -| PRKCB
  N-Acylsphingosine -| MAPK1/MAPK3/129502349 [ERK] (indirect effect)
  PRKCB -> the complex of NCF2 + NCF4 + NCF1
  PRKCB -> MAPK1/MAPK3/129502349 [ERK] (phosphorylation)
  the complex of NCF2 + NCF4 + NCF1 -+- the complex of CYBB + 129497305 [CYBA]
  IFNG --- the complex of IFNGR1 + IFNGR2
  the complex of IFNGR1 + IFNGR2 --- JAK1/JAK2
  the complex of IFNGR1 + IFNGR2 => MARCKSL1 (indirect effect)

Genes
  NFKB1 (129521190): nuclear factor NF-kappa-B p105 subunit isoform X1 [K02580]
  NFKBIB (129499646): NF-kappa-B inhibitor beta [K02581]
  TNF (129512779): tumor necrosis factor [K03156]
  TRAF6 (129494142): TNF receptor-associated factor 6 isoform X1 [K03175; EC 2.3.2.27]
  EEF1A2 (129495176): elongation factor 1-alpha 2 [K03231]
  129496210: LOW QUALITY PROTEIN: elongation factor 1-alpha 1-like [K03231]
  129496899: putative elongation factor 1-alpha-like 3 [K03231]
  129498146: LOW QUALITY PROTEIN: elongation factor 1-alpha 1-like [K03231]
  129499122: elongation factor 1-alpha 1-like [K03231]
  129499238: LOW QUALITY PROTEIN: elongation factor 1-alpha 1-like [K03231]
  129499255: LOW QUALITY PROTEIN: elongation factor 1-alpha 1-like [K03231]
  129499496: LOW QUALITY PROTEIN: elongation factor 1-alpha 1-like [K03231]
  129503816: LOW QUALITY PROTEIN: elongation factor 1-alpha 1-like [K03231]
  129503899: LOW QUALITY PROTEIN: elongation factor 1-alpha 1-like [K03231]
  129504388: LOW QUALITY PROTEIN: elongation factor 1-alpha 1-like [K03231]
  129504617: elongation factor 1-alpha 1-like [K03231]
  129506659: LOW QUALITY PROTEIN: elongation factor 1-alpha 1-like [K03231]
  129509778: LOW QUALITY PROTEIN: elongation factor 1-alpha 1-like [K03231]
  EEF1A1 (129513055): elongation factor 1-alpha 1 [K03231]
  129513736: elongation factor 1-alpha 1-like [K03231]
  129513904: elongation factor 1-alpha 1-like [K03231]
  129518525: LOW QUALITY PROTEIN: elongation factor 1-alpha 1-like [K03231]
  C3 (129521931): complement C3 [K03990]
  129502349: mitogen-activated protein kinase 1/3 [K04371; EC 2.7.11.24]
  MAPK1 (129507918): mitogen-activated protein kinase 1 [K04371; EC 2.7.11.24]
  MAPK3 (129519082): mitogen-activated protein kinase 3 [K04371; EC 2.7.11.24]
  ELK1 (129518389): ETS domain-containing protein Elk-1 [K04375]
  FOS (129496401): protein c-Fos [K04379]
  IL1A (129510729): interleukin-1 alpha [K04383]
  TAB1 (129511324): TGF-beta-activated kinase 1 and MAP3K7-binding protein 1 isoform X1 [K04403]
  TAB2 (129499952): TGF-beta-activated kinase 1 and MAP3K7-binding protein 2 [K04404]
  MAP3K7 (129512811): mitogen-activated protein kinase kinase kinase 7 isoform X1 [K04427; EC 2.7.11.25]
  MAPK11 (129511619): mitogen-activated protein kinase 11 isoform X1 [K04441; EC 2.7.11.24]
  MAPK12 (129511620): mitogen-activated protein kinase 12 isoform X1 [K04441; EC 2.7.11.24]
  MAPK13 (129512956): mitogen-activated protein kinase 13 isoform X1 [K04441; EC 2.7.11.24]
  MAPK14 (129512957): mitogen-activated protein kinase 14 isoform X1 [K04441; EC 2.7.11.24]
  JAK2 (129499911): tyrosine-protein kinase JAK2 [K04447; EC 2.7.10.2]
  JUN (129497811): transcription factor Jun [K04448]
  IL1B (129510730): interleukin-1 beta [K04519]
  IFNG (129512215): interferon gamma [K04687]
  MYD88 (129506934): myeloid differentiation primary response protein MyD88 [K04729]
  IRAK1 (129518585): interleukin-1 receptor-associated kinase 1 isoform X1 [K04730; EC 2.7.11.1]
  IRAK4 (129505651): interleukin-1 receptor-associated kinase 4 isoform X1 [K04733; EC 2.7.11.1]
  NFKBIA (129499457): NF-kappa-B inhibitor alpha [K04734]
  RELA (129503049): transcription factor p65 isoform X1 [K04735]
  IFNGR1 (129509273): interferon gamma receptor 1 [K05132]
  IFNGR2 (129502066): interferon gamma receptor 2 isoform X1 [K05133]
  IL12A (129498700): interleukin-12 subunit alpha isoform X1 [K05406]
  IL12B (129509743): interleukin-12 subunit beta [K05425]
  IL4 (129494903): interleukin 4 [K05430]
  IL10 (129505964): interleukin-10 [K05443]
  PTPN6 (129503493): tyrosine-protein phosphatase non-receptor type 6 isoform X1 [K05697; EC 3.1.3.48]
  ITGB1 (129499050): integrin beta-1 [K05719]
  ITGAM (129520249): integrin alpha-M [K06461]
  129515252: low affinity immunoglobulin gamma Fc region receptor III-A isoform X1 [K06463]
  ITGB2 (129502247): integrin beta-2 [K06464]
  ITGA4 (129498932): integrin alpha-4 isoform X1 [K06483]
  FCGR1A (129501390): high affinity immunoglobulin gamma Fc receptor I isoform X1 [K06498]
  129512314: HLA class II histocompatibility antigen, DO beta chain [K06752]
  129512546: HLA class II histocompatibility antigen, DM alpha chain isoform X1 [K06752]
  129512547: HLA class II histocompatibility antigen, DM beta chain [K06752]
  129512797: HLA class II histocompatibility antigen, DO alpha chain [K06752]
  129512799: LOW QUALITY PROTEIN: RLA class II histocompatibility antigen, DP alpha-1 chain [K06752]
  129513026: DLA class II histocompatibility antigen, DR-1 beta chain [K06752]
  129513027: HLA class II histocompatibility antigen, DQ beta 1 chain-like [K06752]
  129513028: SLA class II histocompatibility antigen, DQ haplotype D alpha chain-like [K06752]
  129513030: HLA class II histocompatibility antigen, DR alpha chain [K06752]
  129497305: cytochrome b-245 light chain [K08009]
  NCF2 (129505958): neutrophil cytosol factor 2 [K08010]
  NCF1 (129519543): neutrophil cytosol factor 1 [K08011]
  NCF4 (129511803): neutrophil cytosol factor 4 [K08012]
  TLR2 (129516767): toll-like receptor 2 [K10159]
  TLR4 (129494517): toll-like receptor 4 isoform X1 [K10160]
  JAK1 (129497055): tyrosine-protein kinase JAK1 [K11217; EC 2.7.10.2]
  STAT1 (129522804): signal transducer and activator of transcription 1-alpha/beta [K11220]
  PTGS2 (129505764): prostaglandin G/H synthase 2 isoform X1 [K11987; EC 1.14.99.1]
  NOS2 (129515870): nitric oxide synthase, inducible [K13241; EC 1.14.13.39]
  TGFB1 (129500810): transforming growth factor beta-1 proprotein isoform X1 [K13375]
  TGFB2 (129515208): transforming growth factor beta-2 proprotein isoform X1 [K13376]
  TGFB3 (129496088): transforming growth factor beta-3 proprotein [K13377]
  MARCKSL1 (129513705): MARCKS-related protein [K13536]
  PRKCB (129519978): protein kinase C beta type isoform X1 [K19662; EC 2.7.11.13]
  CYBB (129517451): cytochrome b-245 heavy chain [K21421; EC 1.-.-.-]
